Terpenoid backbone biosynthesis in Mesomycoplasma dispar
Subsystem of KBase model GCF_000941075.1, a genome-scale metabolic model of Mesomycoplasma dispar. It holds 9 reactions.
The model file names no subsystems; reactions are grouped by the subsystem or pathway that their identifiers have in BiGG, VMH, KEGG or MetaCyc, so a group may be only a fragment of its pathway.

1. (R)-Mevalonate:NADP+ oxidoreductase (CoA acylating) (rxn01501_c0), EC 1.1.1.34
   2 NADPH + 2 H+ + HMG-CoA -> 2 NADP + CoA + Mevalonic acid  (cytosol)
   KEGG R02082

2. ATP:(R)-mevalonate 5-phosphotransferase (rxn01607_c0), EC 2.7.1.36
   ATP + Mevalonic acid -> ADP + H+ + 5-phosphomevalonate  (cytosol)
   KEGG R02245

3. ATP:(R)-5-phosphomevalonate phosphotransferase (rxn02322_c0), EC 2.7.4.2
   ATP + H+ + 5-phosphomevalonate -> ADP + 5-diphosphomevalonate  (cytosol)
   KEGG R03245

4. ATP:(R)-5-diphosphomevalonate carboxy-lyase (adding ATP; isopentenyl-diphosphate-forming) (rxn00829_c0), EC 4.1.1.33
   ATP + 5-diphosphomevalonate -> ADP + Phosphate + CO2 + Isopentenyldiphosphate  (cytosol)
   KEGG R01121

5. Undecaprenyl diphosphate synthase (rxn09345_c0), EC 2.5.1.31
   8 Isopentenyldiphosphate + Farnesyldiphosphate -> 8 PPi + 8 H+ + Bactoprenyl diphosphate  (cytosol)

6. (2E,6E)-farnesyl-diphosphate:isopentenyl-diphosphate farnesyltranstransferase (adding 3 isopentenyl units) (rxn13477_c0), EC 2.5.1.83
   3 Isopentenyldiphosphate + Farnesyldiphosphate -> 3 PPi + 3 H+ + all-trans-Hexaprenyl diphosphate  (cytosol)
   KEGG R09245

7. Isopentenyl-diphosphate delta3-delta2-isomerase (rxn00830_c0), EC 5.3.3.2
   Isopentenyldiphosphate -> DMAPP  (cytosol)
   KEGG R01123

8. Dimethylallyl-diphosphate:isopentenyl-diphosphate (rxn01213_c0), EC 2.5.1.1
   Isopentenyldiphosphate + DMAPP -> PPi + H+ + Geranyldiphosphate  (cytosol)
   KEGG R01658

9. Geranyl-diphosphate:isopentenyl-diphosphate geranyltrans-transferase (rxn01466_c0), EC 2.5.1.10
   Isopentenyldiphosphate + Geranyldiphosphate -> PPi + H+ + Farnesyldiphosphate  (cytosol)
   KEGG R02003